UMP biosynthesis via salvage pathway in Vibrio ordalii FS-238

Class: Pyrimidine metabolism. Proteins placed by automatic annotation (unreviewed entries).

Sub-pathway: UMP from uridine
Step 1 of 1: uridine/cytidine kinase (EC 2.7.1.48). Genes: udk (A1QS_08030, A0A853QZC8)
  uridine + ATP = UMP + ADP + H(+) [RHEA:16825]
  cytidine + ATP = CMP + ADP + H(+) [RHEA:24674]

Sub-pathway: uracil from uridine (phosphorylase route)
Step 1 of 1: uridine phosphorylase (EC 2.4.2.3); pyrimidine-nucleoside phosphorylase (EC 2.4.2.2). Genes: A1QS_08050 (A0A853R3S8)
  uridine + phosphate = alpha-D-ribose 1-phosphate + uracil [RHEA:24388]

Sub-pathway: UMP from uracil
Step 1 of 1: uracil phosphoribosyltransferase (EC 2.4.2.9). Genes: upp (A1QS_04310, A0A853R5U8)
  UMP + diphosphate = 5-phospho-alpha-D-ribose 1-diphosphate + uracil [RHEA:13017]
